AGORA2 Metakosakonia massiliensis JC163: genome-scale metabolic model of Metakosakonia massiliensis JC163 (version 2.01)
AGORA2 reconstructs the metabolism of human-associated microbes: drafts from KBase/ModelSEED refined with the DEMETER pipeline (Heinken et al. 2023, PMID 36658342).

The model has 1684 reactions, 1430 metabolites and 882 genes. Metabolites by compartment: cytoplasm 1110, extracellular 160, periplasm 160.
Reactions are grouped by the subsystem they have in other AGORA2 strains.

Subsystems (reactions, genes):
- Transport, periplasmatic: 353, 0
- Glycerophospholipid metabolism: 190, 28
- Exchange/demand reaction: 171, 98
- Fatty acid synthesis: 119, 18
- Nucleotide interconversion: 67, 45
- Cell wall biosynthesis: 37, 22
- Glycolysis/gluconeogenesis: 34, 47
- Arginine and proline metabolism: 31, 32
- Lipopolysaccharide biosynthesis: 30, 19
- Pentose phosphate pathway: 28, 44
- Valine, leucine, and isoleucine metabolism: 27, 26
- Vitamin B12 metabolism: 26, 18
- Methionine and cysteine metabolism: 24, 26
- Pyruvate metabolism: 24, 36
- Pyrimidine synthesis: 23, 21
- Ubiquinone and other terpenoid-quinone biosynthesis: 22, 15
- Citric acid cycle: 22, 29
- Folate metabolism: 21, 18
- Glycine, serine, alanine, and threonine metabolism: 20, 30
- Pentose and glucuronate interconversions: 18, 22
- Peptide metabolism: 18, 7
- Starch and sucrose metabolism: 18, 17
- NAD metabolism: 18, 17
- Respiration: 18, 5
- Terpenoid backbone biosynthesis: 18, 10
- Fructose and mannose metabolism: 18, 19
- Vitamin B6 metabolism: 13, 11
- Purine synthesis: 13, 12
- Purine catabolism: 12, 12
- Vitamin B2 metabolism: 12, 13
- Histidine metabolism: 12, 12
- CoA synthesis: 11, 12
- Tryptophan metabolism: 10, 8
- Aminosugar metabolism: 10, 13
- Alanine and aspartate metabolism: 10, 16
- Phenylalanine metabolism: 10, 15
- Thiamine metabolism: 9, 9
- Heme synthesis: 9, 9
- Pyrimidine catabolism: 9, 6
- Lysine metabolism: 9, 9
- Galactose metabolism: 9, 15
- Glyoxylate and dicarboxylate metabolism: 9, 14
- Propanoate metabolism: 8, 14
- Glutathione metabolism: 8, 13
- Fatty acid oxidation: 8, 7
- Glutamate metabolism: 7, 8
- Urea cycle: 7, 8
- Biotin metabolism: 7, 9
- Ascorbate and aldarate metabolism: 6, 5
- Unassigned: 6, 9
- Sulfur metabolism: 6, 9
- Butanoate metabolism: 4, 5
- Beta-alanine metabolism: 4, 3
- Nucleotide salvage pathway: 4, 4
- Others: 4, 12
- Cholesterol metabolism: 4, 4
- Tetrahydrobiopterin metabolism: 3, 2
- Naphthalene degradation: 3, 1
- Inositol phosphate metabolism: 3, 1
- Tyrosine metabolism: 3, 8
- ROS detoxification: 3, 7
- Polycyclic aromatic hydrocarbon degradation: 2, 1
- Aminobenzoate degradation: 2, 2
- Benzoate degradation: 2, 3
- Biosynthesis of siderophore group nonribosomal peptides: 2, 4
- Nucleotide sugar metabolism: 2, 3
- tRNA Charging: 2, 2
- Drug metabolism: 2, 0
- Nitrogen metabolism: 2, 1
- Carbon fixation pathways in prokaryotes: 1, 2
- Transport, extracellular: 1, 0
- Miscellaneous: 1, 1
- Squalene and cholesterol synthesis: 1, 4
- Oxidative phosphorylation: 1, 1
- Lipoate metabolism: 1, 2
- Selenoamino acid metabolism: 1, 1
- Reactions with no subsystem: 1, 0